One subsystem of Gemmobacter-aquarius (paromita98/RECONSTRUCTION-OF-GENOME-SCALE-METABOLIC-MODEL), a genome-scale metabolic model of Paragemmobacter aquarius: 17 reactions and 1 gene.

1. 4-Carboxymethylenebut-2-en-4-olide lactonohydrolase, EC 3.1.1.45
   H2O + 4-Carboxymethylenebut-2-en-4-olide => H+ + Maleylacetate  (cytosol)
   KEGG R03893; MetaNetX MNXR108508

2. 3-oxoadipate:NAD+ oxidoreductase, EC 1.3.1.32
   H+ + NADH + Maleylacetate => NAD + 3-Oxoadipate  (cytosol)
   Genes: NZ_CP028918_1_301839_302882
   KEGG R02988; MetaNetX MNXR107871

3. 3-oxoadipate:NADP+ oxidoreductase, EC 1.3.1.32
   H+ + NADPH + Maleylacetate => NADP + 3-Oxoadipate  (cytosol)
   Genes: NZ_CP028918_1_301839_302882
   KEGG R02989; MetaNetX MNXR107872

4. 5-fluoromuconolactone lactonohydrolase, EC 3.1.1.45
   H2O + 5-Fluoromuconolactone <=> 2 H+ + F- + Maleylacetate  (cytosol)
   KEGG R08120; MetaNetX MNXR111699

5. 4-fluoromuconolactone lactonohydrolase, EC 3.1.1.45
   H2O + 4-Fluoromuconolactone <=> 2 H+ + F- + Maleylacetate  (cytosol)
   KEGG R08121; MetaNetX MNXR111700

6. Protoanemonin lactonohydrolase, EC 3.1.1.45
   H2O + Protoanemonin => H+ + cis-Acetylacrylate  (cytosol)
   KEGG R05510; MetaNetX MNXR109646

7. rxn03801, EC 3.1.1.45
   H2O + cis-2-Chlorodienelactone => H+ + 2-Chloromaleylacetate  (cytosol)
   KEGG R05511; MetaNetX MNXR109647

8. rxn04646, EC 1.14.12.26
   H+ + O2 + NADH + Trichlorobenzene A => NAD + 3,4,6-Trichloro-cis-1,2-dihydroxycyclohexa-3,5-diene  (cytosol)
   KEGG R06831; MetaNetX MNXR110576

9. 4-carboxymethylenebut-2-en-4-olide lactonohydrolase, EC 3.1.1.45
   H2O + 2,5-Dichloro-carboxymethylenebut-2-en-4-olide => H+ + 2,5-Dichloro-4-oxohex-2-enedioate  (cytosol)
   KEGG R06835; MetaNetX MNXR110580

10. 4-carboxymethylenebut-2-en-4-olide lactonohydrolase, EC 3.1.1.45
   H2O + trans-4-Carboxymethylenebut-2-en-4-olide => H+ + Maleylacetate  (cytosol)
   KEGG R06838; MetaNetX MNXR110582

11. rxn04671, EC 1.14.12.26
   H+ + O2 + NADH + Chlorobenzene => NAD + 3-Chloro-cis-1,2-dihydroxycyclohexa-3,5-diene  (cytosol)
   KEGG R06856; MetaNetX MNXR110595

12. 2,3,5-trichlorodienelactone lactonohydrolase, EC 3.1.1.45
   H2O + 2,3,5-Trichlorodienelactone => H+ + 2,3,5-Trichloromaleylacetate  (cytosol)

13. dienelactone hydrolase, EC 3.1.1.45
   H2O + 3-Chloro-2-methyldienelactone => H+ + 3-Chloro-2-methylmaleylacetate  (cytosol)

14. dienelactone hydrolase, EC 3.1.1.45
   H2O + 2-Chloro-5-methyl-cis-dienelactone => H+ + 2-Chloro-5-methylmaleylacetate  (cytosol)

15. maleylacetate reductase, EC 1.3.1.32
   H+ + NADH + 5-Methylmaleylacetate => NAD + 2-Methyl-3-oxoadipate  (cytosol)
   Genes: NZ_CP028918_1_301839_302882

16. RXN-9853, EC 1.14.12.26
   H+ + O2 + NADH + 1,3-Dichlorobenzene => NAD + (1R,2S)-3,5-dichlorocyclohexa-3,5-diene-1,2-diol  (cytosol)

17. RXN-9878, EC 1.14.12.26
   H+ + O2 + NADH + o-Dichlorobenzene => NAD + (1R,2S)-3,4-dichlorocyclohexa-3,5-diene-1,2-diol  (cytosol)

Subsystem: 1,4-dichlorobenzene degradation